Organism: Rhodovulum adriaticum. Proteins placed by automatic annotation (unreviewed entries).

Sub-pathway: UDP-N-acetyl-alpha-D-glucosamine from N-acetyl-alpha-D-glucosamine 1-phosphate
Step 1 of 1: UDP-N-acetylglucosamine diphosphorylase (EC 2.7.7.23); glucosamine-1-phosphate N-acetyltransferase (EC 2.3.1.157). Genes: glmU (EV656_102219, A0A4V2SM78)
  N-acetyl-alpha-D-glucosamine 1-phosphate + UTP + H(+) = UDP-N-acetyl-alpha-D-glucosamine + diphosphate [RHEA:13509]
  alpha-D-glucosamine 1-phosphate + acetyl-CoA = N-acetyl-alpha-D-glucosamine 1-phosphate + CoA + H(+) [RHEA:13725]

Pathway: UDP-N-acetyl-alpha-D-glucosamine biosynthesis (nucleotide-sugar biosynthesis) in Rhodovulum adriaticum.
